Organism: Longimonas halophila. Proteins placed by automatic annotation (unreviewed entries).

Sub-pathway: GDP-L-fucose from GDP-alpha-D-mannose
Step 2 of 2: GDP-L-fucose synthase (EC 1.1.1.271). Genes: fcl (CRI93_11495, A0A2H3NM66)
  GDP-beta-L-fucose + NADP(+) = GDP-4-dehydro-alpha-D-rhamnose + NADPH + H(+) [RHEA:18885]

Pathway: GDP-L-fucose biosynthesis via de novo pathway (nucleotide-sugar biosynthesis) in Longimonas halophila.
